# Protein modification > phosphorylation > TKL protein kinase superfamily > LRR-VIII protein kinase families > protein kinase (LRR-VIII-1)

Organism: Setaria viridis
Source: MapMan bin assignment (PLAZA 5.0)

Genes assigned to this bin (9):
LOC117863528, LOC117848582, LOC117849710, LOC117850125, LOC117850719, LOC117838500, LOC117856893, Sevir.5G364400, LOC117856928

Identifier: 18.4.1.8.1
Parent bin: Protein modification > phosphorylation > TKL protein kinase superfamily > LRR-VIII protein kinase families
